Organism: Nocardia terpenica. Proteins placed by automatic annotation (unreviewed entries).

Sub-pathway: L-glutamate 5-semialdehyde from L-glutamate
Step 1 of 2: glutamate 5-kinase (EC 2.7.2.11). Genes: proB (AWN90_38135, A0A161XFE0)
  L-glutamate + ATP = L-glutamyl 5-phosphate + ADP [RHEA:14877]
Step 2 of 2: glutamate-5-semialdehyde dehydrogenase (EC 1.2.1.41). Genes: proA (AWN90_37805, A0A164L3V0)
  L-glutamate 5-semialdehyde + phosphate + NADP(+) = L-glutamyl 5-phosphate + NADPH + H(+) [RHEA:19541]

Sub-pathway: L-proline from L-glutamate 5-semialdehyde
Step 1 of 1: pyrroline-5-carboxylate reductase (EC 1.5.1.2). Genes: proC (AWN90_40580, A0A164JYC2)
  L-proline + NAD(+) = (S)-1-pyrroline-5-carboxylate + NADH + 2 H(+) [RHEA:14105]
  L-proline + NADP(+) = (S)-1-pyrroline-5-carboxylate + NADPH + 2 H(+) [RHEA:14109]

Pathway: L-proline biosynthesis (amino-acid biosynthesis) in Nocardia terpenica.
